grn
Organism: Xenopus tropicalis

Receptors in cell-cell communication lists:
- tnfrsf1a: listed by ConnectomeDB2025; inferred from the human pair; PMID 21393509